A KEGG organism pathway
Organism: Zea mays (maize) (Eukaryotes > Plants > Monocots > Grass family)
The steps and any description are KEGG's general ones. This genome's genes are matched to them by orthology.

Interactions and regulation (reference wiring, genes placed by orthology)
* 4-Aminobutanoate is linked to 100194339 [SLC32A] group (100194339 [SLC32A], 100216569 [SLC32A], 100274249 [SLC32A], 100281395 [SLC32A], 100284302 [SLC32A], 100285277 [SLC32A], 100383728 [SLC32A], 103627843 [SLC32A], 103629935 [SLC32A], 103639722 [SLC32A], 103640076 [SLC32A], 103650516 [SLC32A], 103651571 [SLC32A]) (relation type not given).
* Glycine is linked to 100194339 [SLC32A] group (relation type not given).

Genes
* 100194339: uncharacterized protein LOC100194339 [K15015]
* 100216569: uncharacterized protein LOC100216569 [K15015]
* 100274249: uncharacterized protein LOC100274249 [K15015]
* 100281395: uncharacterized protein LOC100281395 [K15015]
* 100284302: uncharacterized protein LOC100284302 [K15015]
* 100285277: amino acid/polyamine transporter II [K15015]
* 100383728: uncharacterized protein LOC100383728 [K15015]
* 103627843: amino acid transporter AVT1A [K15015]
* 103629935: amino acid transporter AVT1I [K15015]
* 103639722: amino acid transporter AVT1B [K15015]
* 103640076: amino acid transporter AVT1C [K15015]
* 103650516: amino acid transporter AVT1C [K15015]
* 103651571: amino acid transporter AVT1I [K15015]
* 542310: guanine nucleotide-binding protein subunit beta [K04536]

Name of this pathway: Neuroactive ligand signaling - Zea mays (maize)
KEGG pathway zma04082
Class: Environmental Information Processing > Signaling molecules and interaction

Neuroactive ligand signaling is a process where receptors and ligands on the cell membrane initiate intracellular signaling pathways. It plays a crucial role in the development of various brain disorders.
